Type V secretion system in Desulfocurvibacter africanus sub africanus Walvis Bay

Genome GCF_000212675.2 (Thermodesulfobacteriota); 1 of 4 orthologous groups present.

- TamB, Autotransporter translocation and assembly protein TamB (COG2911): DESAF_RS18480 (WP_014261574.1, 1459 aa)
Not found in this genome: FhaC (COG2831), Hia (COG5295), EstA (COG5571)
